Organism: Polaromonas naphthalenivorans CJ2. Proteins placed by automatic annotation (unreviewed entries).

Member: ethanolamine ammonia-lyase (EC 4.3.1.7). Genes: eutB (Pnap_2626, A1VQK0), eutC (Pnap_2627, A1VQK1)
  ethanolamine = acetaldehyde + NH4(+) [RHEA:15313]

Pathway: ethanolamine degradation (amine and polyamine degradation) in Polaromonas naphthalenivorans CJ2.
